L-threonine biosynthesis in Candidatus Nitrospira inopinata

Class: Amino-acid biosynthesis. Proteins placed by automatic annotation (unreviewed entries).

Sub-pathway: L-threonine from L-aspartate
Step 1 of 5: aspartate kinase (EC 2.7.2.4). Genes: lysC (NITINOP_0767, A0A0S4KRF5)
  L-aspartate + ATP = 4-phospho-L-aspartate + ADP [RHEA:23776]
Step 2 of 5: aspartate-semialdehyde dehydrogenase (EC 1.2.1.11). Genes: asd (NITINOP_0096, A0A0S4KP53)
  L-aspartate 4-semialdehyde + phosphate + NADP(+) = 4-phospho-L-aspartate + NADPH + H(+) [RHEA:24284]
Step 3 of 5: homoserine dehydrogenase (EC 1.1.1.3). Genes: hom (NITINOP_0770, A0A0S4KMQ7)
  L-homoserine + NADP(+) = L-aspartate 4-semialdehyde + NADPH + H(+) [RHEA:15761]
Step 5 of 5: threonine synthase (EC 4.2.3.1). Genes: thrC (NITINOP_0769, A0A0S4KR17), thrC (NITINOP_3043, A0A0S4KW21)
  O-phospho-L-homoserine + H2O = L-threonine + phosphate [RHEA:10840]
